Cyanate degradation

Organism: Panicum hallii var. hallii ("HAL2")
Source: Plant Reactome R-PHH-1119586; GO: cyanate catabolic process (GO:0009440)

Inferred computationally, by protein orthology, from the curated rice pathway; names of forms and residue numbers follow that pathway's proteins.

Part of: Inorganic nutrients metabolism

Steps in order:

Step 1: Cyanate lyase
Inputs: HCO3- + cyanate + H+
Outputs: CO2 + carbamate
Location: cytosol
Enzyme or catalyst: GQ55_9G217700, cyanate hydratase activity (EC 4.2.1.104)
Where:
  HCO3- = hydrogencarbonate
Leads to: step 2

Step 2: carbonic anhydrase
Inputs: CO2 + H2O
Outputs: HCO3-
Location: cytosol
Enzyme or catalyst: carbonate dehydratase, carbonate dehydratase activity (EC 4.2.1.1)
Where:
  carbonate dehydratase = any of GQ55_1G250300, GQ55_7G131800, Homologues of bifunctional monodehydroascorbate reductase and carbonic anhydrasenectarin-3 precursor (LOC_OS08G36630), GQ55_6G232000, Homologues of bifunctional monodehydroascorbate reductase and carbonic anhydrasenectarin-3 precursor (LOC_OS12G05730), Homologues of carbonic anhydrase (LOC_OS01G45274), GQ55_2G283900
  Homologues of bifunctional monodehydroascorbate reductase and carbonic anhydrasenectarin-3 precursor (LOC_OS08G36630) = any of GQ55_6G223800, GQ55_6G223700
  Homologues of bifunctional monodehydroascorbate reductase and carbonic anhydrasenectarin-3 precursor (LOC_OS12G05730) = any of GQ55_8G036800, GQ55_3G030300
  Homologues of carbonic anhydrase (LOC_OS01G45274) = any of GQ55_5G229100, GQ55_5G229000

Members (11): GQ55_1G250300, GQ55_2G283900, GQ55_3G030300, GQ55_5G229000, GQ55_5G229100, GQ55_6G223700, GQ55_6G223800, GQ55_6G232000, GQ55_7G131800, GQ55_8G036800, GQ55_9G217700